AGORA2 Prevotella bryantii B14: Pentose phosphate pathway
Organism: Prevotella bryantii B14
14 reactions and 19 genes.
Reactions are grouped by the subsystem they have in other AGORA2 strains.

1. 5-dehydro-D-gluconate reductase, EC 1.1.1.69
   5-Dehydro-D-gluconate + H+ + NADPH ⇌ D-gluconate + NADP+  (cytoplasm)
   Genes: g.3220.peg.852

2. 2-Deoxy-D-ribose-5-phosphate acetaldehyde-lyase, EC 4.1.2.4
   2-deoxy-D-ribose 5-phosphate(2-) ⇌ Acetaldehyde + Glyceraldehyde 3-phosphate  (cytoplasm)
   Genes: g.3220.peg.234

3. 2-dehydro-3-deoxy-D-gluconate-6-phosphate, EC 4.1.2.14
   2-Dehydro-3-deoxy-D-gluconate 6-phosphate ⇌ Glyceraldehyde 3-phosphate + Pyruvate  (cytoplasm)
   Genes: 752555.5.1442_1.peg

4. Transketolase, EC 2.2.1.1
   alpha-D-Ribose 5-phosphate + D-xylulose 5-phosphate(2-) ⇌ Glyceraldehyde 3-phosphate + Sedoheptulose 7-phosphate  (cytoplasm)
   Genes: 752555.5.1159_43.peg or 752555.5.1160_44.peg or 752555.5.2170_42.peg

5. Transketolase, EC 2.2.1.1
   D-Erythrose 4-phosphate + D-xylulose 5-phosphate(2-) ⇌ D-Fructose 6-phosphate + Glyceraldehyde 3-phosphate  (cytoplasm)
   Genes: 752555.5.1159_43.peg or 752555.5.1160_44.peg or 752555.5.2170_42.peg

6. ATPSedoheptulose 7-phosphate 1-phosphotransferase, EC 2.7.1.11
   ATP + Sedoheptulose 7-phosphate → ADP + H+ + Sedoheptulose 1,7-bisphosphate  (cytoplasm)
   Genes: g.3220.peg.218 or g.3220.peg.275 or g.3220.peg.716

7. Sedoheptulose 1,7-bisphosphate D-glyceraldehyde-3-phosphate-lyase, EC 4.1.2.13
   Sedoheptulose 1,7-bisphosphate ⇌ Dihydroxyacetone phosphate + D-Erythrose 4-phosphate  (cytoplasm)
   Genes: g.3220.peg.1400

8. Phosphopentomutase, EC 5.4.2.-, 5.4.2.2, 5.4.2.7
   alpha-D-Ribose 1-phosphate ⇌ alpha-D-Ribose 5-phosphate  (cytoplasm)
   Genes: g.3220.peg.806

9. Phosphoribosylpyrophosphate Synthetase, EC 2.7.6.1
   ATP + alpha-D-Ribose 5-phosphate ⇌ AMP + H+ + 5-Phospho-alpha-D-ribose 1-diphosphate  (cytoplasm)
   Genes: g.3220.peg.271

10. Ribose-5-Phosphate Isomerase, EC 5.3.1.6
   alpha-D-Ribose 5-phosphate ⇌ D-ribulose 5-phosphate(2-)  (cytoplasm)
   Genes: 752555.5.2169_40.peg

11. Ribulose 5-Phosphate 3-Epimerase, EC 5.1.3.1
   D-ribulose 5-phosphate(2-) ⇌ D-xylulose 5-phosphate(2-)  (cytoplasm)
   Genes: g.3220.peg.1683 or g.3220.peg.1383 or g.3220.peg.1366 or g.3220.peg.1718

12. D-Ribulokinase, EC 2.7.1.47
   ATP + D-ribulose → ADP + H+ + D-ribulose 5-phosphate(2-)  (cytoplasm)
   Genes: g.3220.peg.1441

13. L-ribulokinase (L-ribulose), EC 2.7.1.16
   ATP + L-Ribulose → ADP + H+ + L-Ribulose 5-phosphate  (cytoplasm)
   Genes: g.3220.peg.1441

14. Xylulokinase, EC 2.7.1.17
   ATP + D-xylulose → ADP + H+ + D-xylulose 5-phosphate(2-)  (cytoplasm)
   Genes: g.3220.peg.2034